Organism: Fragaria vesca subsp. Vesca
Source: Fvesca_vescaCyc enzyme list, placed on PMN pathways by enzyme name (computationally predicted pathway/genome database)

Reaction steps:
1. geranyl diphosphate + 7 3-methylbut-3-en-1-yl diphosphate => all-trans-nonaprenyl diphosphate + 7 diphosphate (EC 2.5.1.84)
   enzyme: solanesyl diphosphate synthase, encoded by FvH4_3g17330

Genes (1): FvH4_3g17330

The pathway described above is: nonaprenyl diphosphate biosynthesis I

Identifier: PWY-5805
Synonyms: solanesyl diphosphate biosynthesis; solanesyl pyrophosphate biosynthesis
Pathway class: All-trans Polyprenyl Diphosphate Biosynthesis
Part of: superpathway of plastoquinol biosynthesis
Linked pathways: all-trans-nonaprenyl diphosphate -> demethylmenaquinol-9 biosynthesis; all-trans-nonaprenyl diphosphate -> demethylmenaquinol-9 biosynthesis
Evidence in the reference record: experimental

Summary (from the reference record of this pathway):
Summary from MetaCyc: Isoprenoids are among the most diverse and widely distributed natural compounds. They include both essential products (sterols, quinones, prenylated proteins, chlorophylls) and secondary metabolites (plant terpenoids and hormones) [PMID 15024605]. In this pathway geranyl diphosphate and multiple units of isopentenyl diphosphate (IPP) undergo a series of polymerizations to form a polyisoprenoid chain of nine units, known as all-trans-nonaprenyl diphosphate or solanesyl diphosphate. The sequential addition of isoprenyl units to geranyl diphosphate is performed by polyprenyl diphosphate synthase enzymes such as the Rhodobacter capsulatus enzyme solanesyl diphosphate synthase. Isoprenoid units are added to a maximal length that is determined by the specific enzyme. Most organisms generate polyprenyl chains of predominantly one length. Once completed, the polyprenyl chain is incorporated into other molecules, such as quinones. On the other hand, the enzyme that attaches the polyprenyl chain to the quinone precursor molecule does not have a preference towards a particular length. Thus, the length of the polyprenyl chain in the mature quinone molecule is determined by the predominant polyprenyl diphosphate synthase enzyme of the organism. Quinones with nine isoprenyl units in the side chains are very common. They are the predominant form of plastoquinones, found in green plants and cyanobacteria, and are the major quinones in some large Gram-negative and Gram-positive genera, including the Pseudomonads and the Streptococci. For a review detailing the distribution of polyprenyl chain length in different bacteria, see [PMID 7022156]. Nine-isoprenyl quinones are also found in many animals, including the rat.
